Organism: Pisum sativum
Source: MapMan bin assignment (PLAZA 5.0)

Genes assigned to this bin (1):
- Psat4g158880

MapMan bin: Photosynthesis > photophosphorylation > chlororespiration > NADH dehydrogenase-like (NDH) complex > electron donor-binding subcomplex E > component NdhV
Identifier: 1.1.8.1.5.4
Parent bin: Photosynthesis > photophosphorylation > chlororespiration > NADH dehydrogenase-like (NDH) complex > electron donor-binding subcomplex E
